One subsystem of Psychrobacter_glaciei_S2_bc02_testmultiplegenomes (TheMEMOLab/SalmonMicrobialGenomeAtlas_SMGA), a genome-scale metabolic model of Psychrobacter glaciei: 18 reactions and 3 genes.

- L-alanyl-L-aspartate + H2O <-> L-alanine + L-aspartate in the cytosol. Hydrolysis of L-alanyl-L-aspartate, encoded by Psychrobacter_glaciei_S2_bc02__testmultiplegenomes.RAST.CDS.2612 or Psychrobacter_glaciei_S2_bc02__testmultiplegenomes.RAST.CDS.62 or Psychrobacter_glaciei_S2_bc02__testmultiplegenomes.RAST.CDS.2045.
- L-alanyl-L-glutamine + H2O <-> L-alanine + L-glutamine in the cytosol. Hydrolysis of L-alanyl-L-glutamine, encoded by Psychrobacter_glaciei_S2_bc02__testmultiplegenomes.RAST.CDS.2612 or Psychrobacter_glaciei_S2_bc02__testmultiplegenomes.RAST.CDS.62 or Psychrobacter_glaciei_S2_bc02__testmultiplegenomes.RAST.CDS.2045.
- L-alanyl-L-glutamate + H2O <-> L-alanine + L-glutamate in the cytosol. Hydrolysis of L-alanyl-L-glutamate, encoded by Psychrobacter_glaciei_S2_bc02__testmultiplegenomes.RAST.CDS.2612 or Psychrobacter_glaciei_S2_bc02__testmultiplegenomes.RAST.CDS.62 or Psychrobacter_glaciei_S2_bc02__testmultiplegenomes.RAST.CDS.2045.
- L-alanylglycine + H2O <-> L-alanine + Glycine in the cytosol. Hydrolysis of L-alanylglycine, encoded by Psychrobacter_glaciei_S2_bc02__testmultiplegenomes.RAST.CDS.2612 or Psychrobacter_glaciei_S2_bc02__testmultiplegenomes.RAST.CDS.62 or Psychrobacter_glaciei_S2_bc02__testmultiplegenomes.RAST.CDS.2045.
- L-alanyl-L-histidine + H2O <-> L-alanine + L-histidine in the cytosol. Hydrolysis of L-alanyl-L-histidine, encoded by Psychrobacter_glaciei_S2_bc02__testmultiplegenomes.RAST.CDS.2612 or Psychrobacter_glaciei_S2_bc02__testmultiplegenomes.RAST.CDS.62 or Psychrobacter_glaciei_S2_bc02__testmultiplegenomes.RAST.CDS.2045.
- L-alanyl-L-leucine + H2O <-> L-alanine + L-leucine in the cytosol. Hydrolysis of L-alanyl-L-leucine, encoded by Psychrobacter_glaciei_S2_bc02__testmultiplegenomes.RAST.CDS.2612 or Psychrobacter_glaciei_S2_bc02__testmultiplegenomes.RAST.CDS.62 or Psychrobacter_glaciei_S2_bc02__testmultiplegenomes.RAST.CDS.2045.
- L-alanyl-L-threonine + H2O <-> L-alanine + L-threonine in the cytosol. Hydrolysis of L-alanyl-L-threonine, encoded by Psychrobacter_glaciei_S2_bc02__testmultiplegenomes.RAST.CDS.2612 or Psychrobacter_glaciei_S2_bc02__testmultiplegenomes.RAST.CDS.62 or Psychrobacter_glaciei_S2_bc02__testmultiplegenomes.RAST.CDS.2045.
- H2O + L-methionyl-L-alanine <-> L-alanine + L-methionine in the cytosol. Hydrolysis of L-methionyl-L-alanine, encoded by Psychrobacter_glaciei_S2_bc02__testmultiplegenomes.RAST.CDS.2612 or Psychrobacter_glaciei_S2_bc02__testmultiplegenomes.RAST.CDS.62 or Psychrobacter_glaciei_S2_bc02__testmultiplegenomes.RAST.CDS.2045.
- Glycyl-L-methionine + H2O <-> Glycine + L-methionine in the cytosol. Hydrolysis of Glycyl-L-methionine, encoded by Psychrobacter_glaciei_S2_bc02__testmultiplegenomes.RAST.CDS.2612 or Psychrobacter_glaciei_S2_bc02__testmultiplegenomes.RAST.CDS.62 or Psychrobacter_glaciei_S2_bc02__testmultiplegenomes.RAST.CDS.2045.
- Glycyl-L-asparagine + H2O <-> L-asparagine + Glycine in the cytosol. Hydrolysis of Glycyl-L-asparagine, encoded by Psychrobacter_glaciei_S2_bc02__testmultiplegenomes.RAST.CDS.2612 or Psychrobacter_glaciei_S2_bc02__testmultiplegenomes.RAST.CDS.62 or Psychrobacter_glaciei_S2_bc02__testmultiplegenomes.RAST.CDS.2045.
- Glycyl-L-aspartate + H2O <-> L-aspartate + Glycine in the cytosol. Hydrolysis of Glycyl-L-aspartate, encoded by Psychrobacter_glaciei_S2_bc02__testmultiplegenomes.RAST.CDS.2612 or Psychrobacter_glaciei_S2_bc02__testmultiplegenomes.RAST.CDS.62 or Psychrobacter_glaciei_S2_bc02__testmultiplegenomes.RAST.CDS.2045.
- Glycyl-L-glutamine + H2O <-> L-glutamine + Glycine in the cytosol. Hydrolysis of Glycyl-L-glutamine, encoded by Psychrobacter_glaciei_S2_bc02__testmultiplegenomes.RAST.CDS.2612 or Psychrobacter_glaciei_S2_bc02__testmultiplegenomes.RAST.CDS.62 or Psychrobacter_glaciei_S2_bc02__testmultiplegenomes.RAST.CDS.2045.
- Glycyl-L-glutamate + H2O <-> L-glutamate + Glycine in the cytosol. Hydrolysis of Glycyl-L-glutamate, encoded by Psychrobacter_glaciei_S2_bc02__testmultiplegenomes.RAST.CDS.2612 or Psychrobacter_glaciei_S2_bc02__testmultiplegenomes.RAST.CDS.62 or Psychrobacter_glaciei_S2_bc02__testmultiplegenomes.RAST.CDS.2045.
- Glycylleucine + H2O <-> Glycine + L-leucine in the cytosol. Hydrolysis of Glycylleucine (EC 3.4.11.2), encoded by Psychrobacter_glaciei_S2_bc02__testmultiplegenomes.RAST.CDS.2612 or Psychrobacter_glaciei_S2_bc02__testmultiplegenomes.RAST.CDS.62 or Psychrobacter_glaciei_S2_bc02__testmultiplegenomes.RAST.CDS.2045.
- Glycylphenylalanine + H2O <-> Glycine + L-phenylalanine in the cytosol. Hydrolysis of Glycylphenylalanine (EC 3.4.11.2, 3.4.13), encoded by Psychrobacter_glaciei_S2_bc02__testmultiplegenomes.RAST.CDS.2612 or Psychrobacter_glaciei_S2_bc02__testmultiplegenomes.RAST.CDS.62 or Psychrobacter_glaciei_S2_bc02__testmultiplegenomes.RAST.CDS.2045.
- Glycylproline + H2O <-> Glycine + L-proline in the cytosol. Hydrolysis of Prolylglycine (EC 3.4.13.18), encoded by Psychrobacter_glaciei_S2_bc02__testmultiplegenomes.RAST.CDS.2612 or Psychrobacter_glaciei_S2_bc02__testmultiplegenomes.RAST.CDS.62 or Psychrobacter_glaciei_S2_bc02__testmultiplegenomes.RAST.CDS.2045.
- Glycyl-L-tyrosine + H2O <-> Glycine + L-tyrosine in the cytosol. Hydrolysis of Glycyl-L-tyrosine, encoded by Psychrobacter_glaciei_S2_bc02__testmultiplegenomes.RAST.CDS.2612 or Psychrobacter_glaciei_S2_bc02__testmultiplegenomes.RAST.CDS.62 or Psychrobacter_glaciei_S2_bc02__testmultiplegenomes.RAST.CDS.2045.
- Gly-Cys + H2O -> L-cysteine + Glycine in the cytosol. Gly-Cys aminopeptidase, encoded by Psychrobacter_glaciei_S2_bc02__testmultiplegenomes.RAST.CDS.2612 or Psychrobacter_glaciei_S2_bc02__testmultiplegenomes.RAST.CDS.62 or Psychrobacter_glaciei_S2_bc02__testmultiplegenomes.RAST.CDS.2045.

Subsystem: Peptide metabolism